AGORA2 Lactobacillus sanfranciscensis TMW 1 2137: Cholesterol metabolism
Organism: Lactobacillus sanfranciscensis TMW 1 2137
5 reactions and 3 genes.
Reactions are grouped by the subsystem they have in other AGORA2 strains.

- Dimethylallyl diphosphate + Isopentenyl diphosphate => Geranyl diphosphate + Diphosphate in the cytoplasm. Dimethylallyltranstransferase (EC 2.5.1.1), encoded by unknown genes and BGL37_RS03415 and unknown gene. Rhea 22411; KEGG R01658; MetaNetX MNXR97512.
- Geranyl diphosphate + Isopentenyl diphosphate => Farnesyl diphosphate + Diphosphate in the cytoplasm. Geranyltranstransferase (EC 2.5.1.10), encoded by BGL37_RS03415 and unknown genes. Rhea 19364; KEGG R02003; MetaNetX MNXR99634.
- Farnesyl diphosphate + Isopentenyl diphosphate => 2-trans,6-trans,10-trans-geranylgeranyl diphosphate(3-) + Diphosphate in the cytoplasm. Farnesyltranstransferase (EC 2.5.1.29), encoded by BGL37_RS03615. MetaNetX MNXR55435.
- Farnesyl diphosphate + Isopentenyl diphosphate => Diphosphate + trans,trans,cis-Geranylgeranyl diphosphate in the cytoplasm. Farnesyltranstransferase (Trans, Trans, Cis-Geranylgeranyl Diphosphate-Generating) (EC 2.5.1.-), encoded by BGL37_RS00120. MetaNetX MNXR99666.
- CoA + (R)-mevalonate + 2 NADP+ <=> 2 H+ + Hydroxymethylglutaryl-CoA + 2 NADPH in the cytoplasm. (R)-Mevalonate:NADP+ Oxidoreductase (Coa Acylating) (EC 1.1.1.34), no gene assigned. MetaNetX MNXR2981.